Porphyrin metabolism - Misgurnus anguillicaudatus (oriental weatherfish)
KEGG pathway manu00860
Organism: Misgurnus anguillicaudatus (oriental weatherfish) (Eukaryotes > Animals > Fishes > Cypriniformes)
Projected from a reference pathway through KEGG orthologs, so not all of it need apply to this organism.
Class: Metabolism > Metabolism of cofactors and vitamins

[Heme biosynthesis, animals and fungi, glycine => heme (module M00868, complete in this genome)]
1. Glycine => 5-Aminolevulinate. Succinyl-CoA + Glycine <=> 5-Aminolevulinate + CoA + CO2 (R00830, EC 2.3.1.37). Catalysed by 5-aminolevulinate synthase: alas2 (129413871), alas1 (129427517).
2. 5-Aminolevulinate => Porphobilinogen. 2 5-Aminolevulinate <=> Porphobilinogen + 2 H2O (R00036, EC 4.2.1.24). Catalysed by porphobilinogen synthase: alad (129441177).
3. Porphobilinogen => Hydroxymethylbilane. 4 Porphobilinogen + H2O <=> Hydroxymethylbilane + 4 Ammonia (R00084, EC 2.5.1.61). Catalysed by hydroxymethylbilane synthase: hmbsb (129438006), hmbsa (129440197).
4. Hydroxymethylbilane => Uroporphyrinogen III. Hydroxymethylbilane <=> Uroporphyrinogen III + H2O (R03165, EC 4.2.1.75). Catalysed by uroporphyrinogen-III synthase: uros (129421426).
5. Uroporphyrinogen III => Coproporphyrinogen III. Uroporphyrinogen III <=> Coproporphyrinogen III + 4 CO2 (R03197, EC 4.1.1.37). Catalysed by uroporphyrinogen decarboxylase: urod (129442189).
6. Coproporphyrinogen III => Protoporphyrinogen IX. Coproporphyrinogen III + Oxygen <=> Protoporphyrinogen IX + 2 CO2 + 2 H2O (R03220, EC 1.3.3.3). Catalysed by coproporphyrinogen III oxidase: cpox (129413999).
7. Protoporphyrinogen IX => Protoporphyrin. Protoporphyrinogen IX + 3 Oxygen <=> Protoporphyrin + 3 Hydrogen peroxide (R03222, EC 1.3.3.4). Catalysed by protoporphyrinogen/coproporphyrinogen III oxidase: ppox (129448548).
8. Protoporphyrin => Heme. Protoporphyrin + Fe2+ <=> Heme + 2 H+ (R00310, EC 4.98.1.1). Catalysed by protoporphyrin/coproporphyrin ferrochelatase: fech (129423758).

[Heme biosynthesis, bacteria, glutamyl-tRNA => coproporphyrin III => heme (module M00926, partly present)]
1. L-Glutamyl-tRNA(Glu) => (S)-4-Amino-5-oxopentanoate. Reaction R04109. No gene is listed for this step.
2. (S)-4-Amino-5-oxopentanoate => 5-Aminolevulinate. Reaction R02272. No gene is listed for this step.
3. 5-Aminolevulinate => Porphobilinogen. Reaction R00036 (alad), as in step 2 of module M00868.
4. Porphobilinogen => Hydroxymethylbilane. Reaction R00084 (hmbsb, hmbsa), as in step 3 of module M00868.
5. Hydroxymethylbilane => Uroporphyrinogen III. Reaction R03165 (uros), as in step 4 of module M00868.
6. Uroporphyrinogen III => Coproporphyrinogen III. Reaction R03197 (urod), as in step 5 of module M00868.
7. Coproporphyrinogen III => Coproporphyrin III. Coproporphyrinogen III + 3 Oxygen <=> Coproporphyrin III + 3 Hydrogen peroxide (R04178, EC 1.3.3.15). Catalysed by protoporphyrinogen/coproporphyrinogen III oxidase: ppox.
8. Coproporphyrin III => Fe-coproporphyrin III. Fe-coproporphyrin III + 2 H+ <=> Coproporphyrin III + Fe2+ (R11329, EC 4.99.1.9). Catalysed by protoporphyrin/coproporphyrin ferrochelatase: fech.
9. Fe-coproporphyrin III => Heme. Reaction R11522. No gene is listed for this step.

[Further reactions]
* L-Glutamate => L-Glutamyl-tRNA(Glu). tRNA(Glu) + L-Glutamate + ATP <=> L-Glutamyl-tRNA(Glu) + Diphosphate + AMP (R05578, EC 6.1.1.17). Catalysed by glutamyl-tRNA synthetase: ears2 (129443781); bifunctional glutamyl/prolyl-tRNA synthetase: eprs1 (129417193).
* Cob(II)yrinate a,c diamide => Adenosyl cobyrinate a,c diamide. 2 ATP + 2 Cob(II)yrinate a,c diamide + [Reduced NADPH---hemoprotein reductase] <=> 2 Triphosphate + 2 Adenosyl cobyrinate a,c diamide + [Oxidized NADPH---hemoprotein reductase] (R12184, EC 2.5.1.17). Catalysed by cob(I)alamin adenosyltransferase: mmab (129439824).
* Cob(I)yrinate a,c diamide => Adenosyl cobyrinate a,c diamide. Cob(I)yrinate a,c diamide + ATP <=> Adenosyl cobyrinate a,c diamide + Triphosphate (R05220, EC 2.5.1.17). Catalysed by cob(I)alamin adenosyltransferase: mmab.
* Uroporphyrinogen I => Coproporphyrinogen I. Uroporphyrinogen I <=> Coproporphyrinogen I + 4 CO2 (R04972, EC 4.1.1.37). Catalysed by uroporphyrinogen decarboxylase: urod.
* Heme <=> Biliverdin + Fe2+. Heme + 3 [Reduced NADPH---hemoprotein reductase] + 3 Oxygen <=> Biliverdin + CO + Fe2+ + 3 [Oxidized NADPH---hemoprotein reductase] + 3 H2O (R00311, EC 1.14.14.18). Catalysed by heme oxygenase 1: hmox1a (129436520), 129450169; heme oxygenase 2: hmox2b (129436650), hmox2a (129453693).
* Fe2+ => Fe3+. Oxygen + 4 Fe2+ + 4 H+ <=> 4 Fe3+ + 2 H2O (R00078, EC 1.16.3.1). Catalysed by ferritin heavy chain: fth1a (129426006), zgc:56095 (129426050), fth1b (129433477), 129436066, 129436068, 129436071; ceruloplasmin: cp (129453393); hephaestin: hephl1a (129437438); frataxin: fxn (129415042).
* Biliverdin => Bilirubin. Bilirubin + NAD+ <=> Biliverdin + NADH + H+ (R02391, EC 1.3.1.24). Catalysed by biliverdin reductase: blvra (129441661); biliverdin reductase / flavin reductase: blvrb (129419592).
* Bilirubin => Bilirubin beta-diglucuronide. 2 UDP-glucuronate + Bilirubin <=> 2 UDP + Bilirubin beta-diglucuronide (R02389, EC 2.4.1.17). Catalysed by glucuronosyltransferase: 129413710, 129413796, ugt5f1 (129419062), 129426411, 129428195, ugt5a5 (129433773), 129433774, 129433776, 129433777, 129433778, ugt2b3 (129439644), 129439645, 129439647, ugt5g1 (129439881), 129444997, 129444998, 129445001, 129445004, ugt5d1 (129446952), 129451590, 129451592, 141362170.
* Bilirubin beta-diglucuronide => D-Urobilinogen. Bilirubin beta-diglucuronide + 2 H2O + 3 Reduced acceptor <=> D-Urobilinogen + 2 D-Glucuronate + 3 Acceptor (R04979, EC 3.2.1.31). Catalysed by beta-glucuronidase: gusb (129439525).
* Biliverdin => Bilirubin. Bilirubin + NADP+ <=> Biliverdin + NADPH + H+ (R02393, EC 1.3.1.24). Catalysed by biliverdin reductase: blvra; biliverdin reductase / flavin reductase: blvrb.
* Heme => Cytochrome c. Cytochrome c <=> Apocytochrome c + Heme (R02480, EC 4.4.1.17). Catalysed by cytochrome c heme-lyase: hccsb (129425542), hccsa.1 (129442394).
* Heme => Heme O. Heme + H2O + trans,trans-Farnesyl diphosphate <=> Heme O + Diphosphate (R07411, EC 2.5.1.141). Catalysed by heme o synthase: cox10 (129420451).
* Heme O => Heme A. Heme O + H2O + 2 Acceptor <=> Heme A + 2 Reduced acceptor (R07412, EC 1.17.99.9). Catalysed by heme a synthase: cox15 (129416468).
* Cob(I)alamin => Cobamide coenzyme. ATP + Cob(I)alamin <=> Triphosphate + Cobamide coenzyme (R01492, EC 2.5.1.17). Catalysed by cob(I)alamin adenosyltransferase: mmab.
* Cobinamide => Adenosyl cobinamide. ATP + Cobinamide <=> Triphosphate + Adenosyl cobinamide (R07268, EC 2.5.1.17). Catalysed by cob(I)alamin adenosyltransferase: mmab.

[Modules complete in this genome]
* Heme biosynthesis, animals and fungi, glycine => heme (M00868)
